# Nitrogen metabolism - Mesorhizobium onobrychidis
KEGG pathway moh00910
Organism: Mesorhizobium onobrychidis (Prokaryotes > Bacteria > Alphaproteobacteria > Mesorhizobium)
Genes are placed on KEGG's reference pathway by orthology. The organism may not use every step.
Class: Metabolism > Energy metabolism

Assimilatory nitrate reduction, nitrate => ammonia (module M00531, complete in this genome)
1. Nitrate <=> Nitrite. Nitrite + Acceptor + H2O <=> Nitrate + Reduced acceptor (R00798, EC 1.7.99.-). Catalysed by assimilatory nitrate reductase catalytic subunit: IHQ72_01025.
2. Nitrite => Ammonia. Ammonia + 3 NAD+ + 2 H2O <=> Nitrite + 3 NADH + 3 H+ (R00787, EC 1.7.1.4). Catalysed by nitrite reductase [NAD(P)H] small subunit: nirD (IHQ72_01030); nitrite reductase [NAD(P)H] large subunit: IHQ72_01035. Alternatively: Ammonia + 3 NADP+ + 2 H2O <=> Nitrite + 3 NADPH + 3 H+ (R00789, EC 1.7.1.4). Catalysed by nitrite reductase [NAD(P)H] small subunit: nirD; nitrite reductase [NAD(P)H] large subunit: IHQ72_01035.

Further reactions
Nitrogen => Ammonia. 16 ATP + Nitrogen + 8 Reduced ferredoxin + 8 H+ + 16 H2O <=> 16 Orthophosphate + 16 ADP + 8 Oxidized ferredoxin + 2 Ammonia + Hydrogen (R05185, EC 1.18.6.1). Catalysed by nitrogenase molybdenum-iron protein alpha chain: nifD (IHQ72_34175); nitrogenase iron protein NifH: nifH (IHQ72_34180); nitrogenase molybdenum-iron protein beta chain: nifK (IHQ72_34170).
Nitrite => Nitric oxide. Nitric oxide + H2O + Ferricytochrome c <=> Nitrite + Ferrocytochrome c + H+ (R00783, EC 1.7.2.1). Catalysed by nitrite reductase (NO-forming): nirK (IHQ72_13225).
Nitrite => Nitric oxide. Nitric oxide + H2O + Oxidized azurin <=> Nitrite + Reduced azurin + H+ (R00785, EC 1.7.2.1). Catalysed by nitrite reductase (NO-forming): nirK.
Ammonia => L-Glutamine. ATP + L-Glutamate + Ammonia <=> ADP + Orthophosphate + L-Glutamine (R00253, EC 6.3.1.2). Catalysed by glutamine synthetase: IHQ72_01300, IHQ72_04890, IHQ72_08540, IHQ72_10050, glnA (IHQ72_22320), IHQ72_22325, glnT (IHQ72_30475).
L-Glutamate <=> Ammonia. L-Glutamate + NAD+ + H2O <=> 2-Oxoglutarate + Ammonia + NADH + H+ (R00243, EC 1.4.1.2). Catalysed by glutamate dehydrogenase: IHQ72_05300.
L-Glutamate <=> Ammonia. L-Glutamate + NADP+ + H2O <=> 2-Oxoglutarate + Ammonia + NADPH + H+ (R00248, EC 1.4.1.13). Catalysed by glutamate synthase (NADPH) large chain: gltB (IHQ72_10230), gltB (IHQ72_34900); glutamate synthase (NADPH) small chain: IHQ72_10235.
L-Glutamine => L-Glutamate. 2 L-Glutamate + NADP+ <=> L-Glutamine + 2-Oxoglutarate + NADPH + H+ (R00114, EC 1.4.1.13). Catalysed by glutamate synthase (NADPH) large chain: gltB; glutamate synthase (NADPH) small chain: IHQ72_10235.
CO2 => HCO3-. HCO3- + H+ <=> CO2 + H2O (R10092, EC 4.2.1.1). Catalysed by carbonic anhydrase: IHQ72_05200, IHQ72_08195; carbonic anhydrase: IHQ72_32525; carbonic anhydrase: IHQ72_23070.
Nitrile => Ammonia. Nitrile + 2 H2O <=> Carboxylate + Ammonia (R00540, EC 3.5.5.1). Catalysed by nitrilase: IHQ72_13595.

Other genes on the map
IHQ72_01050: ABC transporter substrate-binding protein [K15576]
ntrB (IHQ72_01045): nitrate ABC transporter permease [K15577]
IHQ72_01040: ABC transporter ATP-binding protein [K15578; EC 7.3.2.4]

Modules complete in this genome
Assimilatory nitrate reduction, nitrate => ammonia (M00531)
Nitrogen fixation, nitrogen => ammonia (M00175)
